Protein homeostasis > autophagy > phagophore expansion > membrane shuttling
Oryza sativa ssp. japonica, MapMan bin assignment (PLAZA 5.0)

Identifier: 19.3.3.5
Parent bin: Protein homeostasis > autophagy > phagophore expansion
Child terms with annotated genes: Protein homeostasis > autophagy > phagophore expansion > membrane shuttling > ATG9-2-18 membrane-recruiting complex (9)

Protein homeostasis > autophagy > phagophore expansion > membrane shuttling > ATG9-2-18 membrane-recruiting complex (9):
LOC107275726 LOC4326829 LOC4325192 LOC4337929 LOC4340716 LOC4332250 LOC4330978 LOC4338754 LOC4327051
